Path2Models BMID000000140659: Lipoic acid metabolism
Organism: Ruegeria sp. (strain TM1040)
4 reactions and 2 genes.
The model assigns no subsystems; reactions are grouped by the KEGG pathway of their KEGG reaction, so a group may be only a fragment of its pathway. Arrows are two-way because the pipeline did not curate directions.

1. protein N6-(octanoyl)lysine:sulfur sulfurtransferase (MNXR60506_i), EC 2.8.1.8
   2 5'-deoxyadenosine + 2 L-methionine zwitterion + a [lipoyl-carrier protein] N6-lipoyl-L-lysine ⇌ 2 S-adenosyl-L-methionine + Protein N6-(octanoyl)lysine + 2 a sulfur acceptor  (intracellular)
   Genes: TM1040_1371

2. octanoyl-[acp]:protein N6-octanoyltransferase (MNXR48828_i), EC 2.3.1.181
   apoprotein + octanoyl-[acyl-carrier protein] ⇌ Protein N6-(octanoyl)lysine + holo-[acyl-carrier protein]  (intracellular)
   Genes: TM1040_3088

3. lipoyl-[acp]:protein N6-lipoyltransferase (MNXR60508_i), EC 2.3.1.181
   holo-[acyl-carrier protein] + a [lipoyl-carrier protein] N6-lipoyl-L-lysine ⇌ Lipoyl-[acp] + apoprotein  (intracellular)
   Genes: TM1040_3088

4. octanoyl-[acp]:sulfur sulfurtransferase (MNXR60507_i), EC 2.8.1.8
   2 5'-deoxyadenosine + 2 L-methionine zwitterion + Lipoyl-[acp] ⇌ 2 S-adenosyl-L-methionine + 2 a sulfur acceptor + octanoyl-[acyl-carrier protein]  (intracellular)
   Genes: TM1040_1371